Clusters of the STRING functional association network
Organism: Pseudoalteromonas prydzensis

Bacterial-type flagellum basal body, and Bacterial-type flagellum organization: GCA_001661495_01194, GCA_001661495_01195, GCA_001661495_01196, GCA_001661495_01197, GCA_001661495_01198, GCA_001661495_01199, GCA_001661495_01200, GCA_001661495_01201, GCA_001661495_01225, GCA_001661495_01226, GCA_001661495_01227, GCA_001661495_02109, GCA_001661495_02110, GCA_001661495_02111, GCA_001661495_02112, GCA_001661495_02113, GCA_001661495_02114, GCA_001661495_02115, GCA_001661495_02116, GCA_001661495_02117, GCA_001661495_02118, GCA_001661495_02119, GCA_001661495_02146, GCA_001661495_02147, GCA_001661495_02148, GCA_001661495_02149, GCA_001661495_02150, GCA_001661495_02151, GCA_001661495_02152, GCA_001661495_02153, GCA_001661495_02155, GCA_001661495_02156, GCA_001661495_02157, GCA_001661495_02158, GCA_001661495_02159, GCA_001661495_02160, GCA_001661495_02161
Bacterial-type flagellum basal body, rod, and Flagellar basal body rod FlgEFG protein C-terminal: GCA_001661495_01194, GCA_001661495_01195, GCA_001661495_01196, GCA_001661495_01197, GCA_001661495_01198, GCA_001661495_01199, GCA_001661495_01200, GCA_001661495_01201, GCA_001661495_01225, GCA_001661495_01226, GCA_001661495_01227, GCA_001661495_02109, GCA_001661495_02110, GCA_001661495_02111, GCA_001661495_02112, GCA_001661495_02113, GCA_001661495_02114, GCA_001661495_02115, GCA_001661495_02116, GCA_001661495_02117, GCA_001661495_02118, GCA_001661495_02119
Bacterial-type flagellum basal body, rod, and Cytoskeletal motor activity: GCA_001661495_01194, GCA_001661495_01195, GCA_001661495_01196, GCA_001661495_01197, GCA_001661495_01198, GCA_001661495_01199, GCA_001661495_01200, GCA_001661495_01201, GCA_001661495_01225, GCA_001661495_01226, GCA_001661495_01227
Bacterial-type flagellum basal body, rod, and Flagellar basal body protein FlaE: GCA_001661495_01195, GCA_001661495_01197, GCA_001661495_01198, GCA_001661495_01199, GCA_001661495_01200, GCA_001661495_01201
RNA helicase activity, and Protein peptidyl-prolyl isomerization: GCA_001661495_00556, GCA_001661495_00844, GCA_001661495_01103, GCA_001661495_01154, GCA_001661495_01234, GCA_001661495_02313, GCA_001661495_04066
Bacterial-type flagellum basal body, rod, and FlgD Ig-like domain: GCA_001661495_02109, GCA_001661495_02110, GCA_001661495_02111, GCA_001661495_02113, GCA_001661495_02114, GCA_001661495_02115, GCA_001661495_02116
Cytoskeletal motor activity, and Bacterial flagellum protein export: GCA_001661495_02146, GCA_001661495_02147, GCA_001661495_02148, GCA_001661495_02149, GCA_001661495_02150, GCA_001661495_02151, GCA_001661495_02152, GCA_001661495_02153, GCA_001661495_02155, GCA_001661495_02156, GCA_001661495_02157, GCA_001661495_02158, GCA_001661495_02159, GCA_001661495_02160, GCA_001661495_02161
Cytoskeletal motor activity, and Type III protein secretion system complex: GCA_001661495_02146, GCA_001661495_02147, GCA_001661495_02148, GCA_001661495_02149, GCA_001661495_02150, GCA_001661495_02151, GCA_001661495_02152, GCA_001661495_02153, GCA_001661495_02155, GCA_001661495_02156
Cytoskeletal motor activity: GCA_001661495_02146, GCA_001661495_02147, GCA_001661495_02149, GCA_001661495_02150, GCA_001661495_02151
Bacterial flagellum protein export, and Bacterial export proteins, family 3: GCA_001661495_02157, GCA_001661495_02158, GCA_001661495_02159, GCA_001661495_02160, GCA_001661495_02161
Mixed, incl. Bacterial-type flagellum assembly, and FliP family: GCA_001661495_01210, GCA_001661495_01211, GCA_001661495_01212, GCA_001661495_01213, GCA_001661495_01214, GCA_001661495_01216, GCA_001661495_01218, GCA_001661495_01219, GCA_001661495_01220, GCA_001661495_01221, GCA_001661495_01222, GCA_001661495_01228, GCA_001661495_01229
Bacterial flagellum protein export, and Bacterial export proteins, family 3: GCA_001661495_01216, GCA_001661495_01218, GCA_001661495_01219, GCA_001661495_01220, GCA_001661495_01221
Mixed, incl. Flagellar hook-length control protein FliK, and Flagellar basal body-associated protein FliL: GCA_001661495_01210, GCA_001661495_01211, GCA_001661495_01212, GCA_001661495_01213, GCA_001661495_01214
Secreted, and Flagellar protein FliS: GCA_001661495_01191, GCA_001661495_01203, GCA_001661495_01204, GCA_001661495_01206, GCA_001661495_01207, GCA_001661495_01208, GCA_001661495_02121, GCA_001661495_02122, GCA_001661495_02124, GCA_001661495_02125
Bacterial-type flagellum hook, and Flagellar protein FliS: GCA_001661495_01203, GCA_001661495_01204, GCA_001661495_01206, GCA_001661495_01207, GCA_001661495_01208
Mixed, incl. FlgN protein, and Anti-sigma-28 factor, FlgM: GCA_001661495_02104, GCA_001661495_02105, GCA_001661495_02106, GCA_001661495_02164, GCA_001661495_03716
Membrane MotB of proton-channel complex MotA/MotB , and MotA/TolQ/ExbB proton channel family: GCA_001661495_02120, GCA_001661495_02169, GCA_001661495_02170, GCA_001661495_02956, GCA_001661495_02957
Mixed, incl. Spliceosome, and DbpA RNA binding domain: GCA_001661495_03307, GCA_001661495_03826, GCA_001661495_04115, GCA_001661495_04318, GCA_001661495_04405
Type III flagellar switch regulator (C-ring) FliN C-term, and Protein-glutamine glutaminase activity: GCA_001661495_01217, GCA_001661495_01507, GCA_001661495_02154, GCA_001661495_03411, GCA_001661495_04078
Mixed, incl. Negative regulation of cell division, and Protein targeting to ER: GCA_001661495_01224, GCA_001661495_02144, GCA_001661495_02145, GCA_001661495_02162, GCA_001661495_02163, GCA_001661495_02171, GCA_001661495_02174
Mixed, incl. PPIC-type PPIASE domain, and MltA-interacting protein MipA: GCA_001661495_02207, GCA_001661495_02208, GCA_001661495_02209, GCA_001661495_02210, GCA_001661495_03568, GCA_001661495_03570, GCA_001661495_03571, GCA_001661495_03572
Mixed, incl. Regulation of nitrogen utilization, and Nitrogen fixation: GCA_001661495_01139, GCA_001661495_01140, GCA_001661495_01431, GCA_001661495_03270, GCA_001661495_03458, GCA_001661495_03459, GCA_001661495_03460, GCA_001661495_03461
Mixed, incl. Monocarboxylic acid transport, and Transcription elongation factor, N-terminal: GCA_001661495_00301, GCA_001661495_00302, GCA_001661495_00303, GCA_001661495_00304, GCA_001661495_00305, GCA_001661495_04291, GCA_001661495_04292, GCA_001661495_04293, GCA_001661495_04294, GCA_001661495_04295
Mixed, incl. Monocarboxylic acid transport, and Lipoprotein: GCA_001661495_00301, GCA_001661495_00302, GCA_001661495_00303, GCA_001661495_00304, GCA_001661495_00305
Mixed, incl. Transcription elongation factor, N-terminal, and CBS domain: GCA_001661495_04291, GCA_001661495_04292, GCA_001661495_04293, GCA_001661495_04294, GCA_001661495_04295
Mixed, incl. YCII-related domain, and Sodium:neurotransmitter symporter family: GCA_001661495_01636, GCA_001661495_01637, GCA_001661495_01638, GCA_001661495_01639, GCA_001661495_01640, GCA_001661495_01641
Mixed, incl. L-ascorbic acid binding, and Protein of unknown function (DUF2721): GCA_001661495_03708, GCA_001661495_03709, GCA_001661495_03710, GCA_001661495_03711, GCA_001661495_03712, GCA_001661495_03713
Mixed, incl. DNA-binding transcription activator activity, and Two-component regulatory system: GCA_001661495_01057, GCA_001661495_01058, GCA_001661495_01059, GCA_001661495_01060, GCA_001661495_03503
Mixed, incl. MltA-interacting protein MipA, and Protein of unknown function (DUF3019): GCA_001661495_02217, GCA_001661495_02218, GCA_001661495_02219, GCA_001661495_02220, GCA_001661495_02221, GCA_001661495_02222
Mixed, incl. Methyltransferase complex, and rRNA (guanine-N2-)-methyltransferase activity: GCA_001661495_02007, GCA_001661495_02008, GCA_001661495_02009, GCA_001661495_02010, GCA_001661495_02011, GCA_001661495_02013
Mixed, incl. Photosynthesis, and CoA-ligase activity: GCA_001661495_00244, GCA_001661495_00245, GCA_001661495_00246, GCA_001661495_00247, GCA_001661495_00248, GCA_001661495_00249, GCA_001661495_00250, GCA_001661495_00251, GCA_001661495_00252, GCA_001661495_00253
Mixed, incl. CoA-ligase activity, and Steroid metabolic process: GCA_001661495_00249, GCA_001661495_00250, GCA_001661495_00251, GCA_001661495_00252, GCA_001661495_00253
Mixed, incl. Photosynthesis, and Iron ion transmembrane transporter activity: GCA_001661495_00244, GCA_001661495_00245, GCA_001661495_00246, GCA_001661495_00247, GCA_001661495_00248
NUDIX domain, and Hydroxyethylthiazole kinase family: GCA_001661495_02074, GCA_001661495_02493, GCA_001661495_02846, GCA_001661495_03158, GCA_001661495_03943
Mixed, incl. Purine metabolism: GCA_001661495_01394, GCA_001661495_01395, GCA_001661495_01396, GCA_001661495_01397, GCA_001661495_01398
Mixed, incl. Von Willebrand factor (vWF) type A domain, and BatD DUF11 like domain: GCA_001661495_00346, GCA_001661495_00347, GCA_001661495_00659, GCA_001661495_00819, GCA_001661495_00820, GCA_001661495_00821, GCA_001661495_00822, GCA_001661495_00823, GCA_001661495_00824, GCA_001661495_00825, GCA_001661495_00826, GCA_001661495_01863, GCA_001661495_01864, GCA_001661495_02351, GCA_001661495_02371, GCA_001661495_02372, GCA_001661495_02933, GCA_001661495_03334, GCA_001661495_03335, GCA_001661495_03336, GCA_001661495_03337, GCA_001661495_03338, GCA_001661495_03339, GCA_001661495_03340, GCA_001661495_03341
Mixed, incl. Von Willebrand factor (vWF) type A domain, and BatD DUF11 like domain: GCA_001661495_00819, GCA_001661495_00820, GCA_001661495_00821, GCA_001661495_00822, GCA_001661495_00823, GCA_001661495_00824, GCA_001661495_00825, GCA_001661495_00826, GCA_001661495_03334, GCA_001661495_03335, GCA_001661495_03336, GCA_001661495_03337, GCA_001661495_03338, GCA_001661495_03339, GCA_001661495_03340, GCA_001661495_03341
Von Willebrand factor (vWF) type A domain, and BatD DUF11 like domain: GCA_001661495_00821, GCA_001661495_00822, GCA_001661495_00823, GCA_001661495_00824, GCA_001661495_00825
Ligase activity, forming nitrogen-metal bonds, and BatD DUF11 like domain: GCA_001661495_03334, GCA_001661495_03335, GCA_001661495_03337, GCA_001661495_03338, GCA_001661495_03339
Mixed, incl. Sulfotransferase family, and Forkhead associated domain: GCA_001661495_00346, GCA_001661495_00347, GCA_001661495_00659, GCA_001661495_02351, GCA_001661495_02933
